Organism: Actibacterium lipolyticum. Proteins placed by automatic annotation (unreviewed entries).

Sub-pathway: (S)-tetrahydrodipicolinate from L-aspartate
Step 1 of 4: aspartate kinase (EC 2.7.2.4). Genes: ask (COL8621_02398, A0A238KMJ1)
  L-aspartate + ATP = 4-phospho-L-aspartate + ADP [RHEA:23776]
Step 2 of 4: aspartate-semialdehyde dehydrogenase (EC 1.2.1.11). Genes: asd2 (COL8621_00006, A0A238JJI7)
  L-aspartate 4-semialdehyde + phosphate + NADP(+) = 4-phospho-L-aspartate + NADPH + H(+) [RHEA:24284]
Step 3 of 4: 4-hydroxy-tetrahydrodipicolinate synthase (EC 4.3.3.7). Genes: dapA (COL8621_00104, A0A238JKM0)
  L-aspartate 4-semialdehyde + pyruvate = (2S,4S)-4-hydroxy-2,3,4,5-tetrahydrodipicolinate + H2O + H(+) [RHEA:34171]
Step 4 of 4: 4-hydroxy-tetrahydrodipicolinate reductase (EC 1.17.1.8). Genes: dapB (COL8621_03027, A0A238KTU2)
  (S)-2,3,4,5-tetrahydrodipicolinate + NAD(+) + H2O = (2S,4S)-4-hydroxy-2,3,4,5-tetrahydrodipicolinate + NADH + H(+) [RHEA:35323]
  (S)-2,3,4,5-tetrahydrodipicolinate + NADP(+) + H2O = (2S,4S)-4-hydroxy-2,3,4,5-tetrahydrodipicolinate + NADPH + H(+) [RHEA:35331]

Sub-pathway: LL-2,6-diaminopimelate from (S)-tetrahydrodipicolinate (succinylase route)
Step 1 of 3: 2,3,4,5-tetrahydropyridine-2,6-dicarboxylate N-succinyltransferase (EC 2.3.1.117). Genes: dapD (COL8621_03192, A0A238KV30)
  (S)-2,3,4,5-tetrahydrodipicolinate + succinyl-CoA + H2O = (S)-2-succinylamino-6-oxoheptanedioate + CoA [RHEA:17325]
Step 3 of 3: succinyl-diaminopimelate desuccinylase (EC 3.5.1.18). Genes: dapE_1 (COL8621_00629, A0A238JNV0), dapE_3 (COL8621_03189, A0A238KVA8)
  N-succinyl-(2S,6S)-2,6-diaminopimelate + H2O = (2S,6S)-2,6-diaminopimelate + succinate [RHEA:22608]

Sub-pathway: DL-2,6-diaminopimelate from LL-2,6-diaminopimelate
Step 1 of 1: diaminopimelate epimerase (EC 5.1.1.7). Genes: dapF (COL8621_03462, A0A238KY15)
  (2S,6S)-2,6-diaminopimelate = meso-2,6-diaminopimelate [RHEA:15393]

Sub-pathway: L-lysine from DL-2,6-diaminopimelate
Step 1 of 1: diaminopimelate decarboxylase (EC 4.1.1.20). Genes: lysA (COL8621_02779, A0A238KTL2)
  meso-2,6-diaminopimelate + H(+) = L-lysine + CO2 [RHEA:15101]

Pathway: L-lysine biosynthesis via DAP pathway (amino-acid biosynthesis) in Actibacterium lipolyticum.
